L-proline biosynthesis in Actinopolyspora mortivallis

Class: Amino-acid biosynthesis. Proteins placed by automatic annotation (unreviewed entries).

Sub-pathway: L-glutamate 5-semialdehyde from L-glutamate
Step 1 of 2: glutamate 5-kinase (EC 2.7.2.11). Genes: proB (CEP50_03805, A0A2T0GZF1)
  L-glutamate + ATP = L-glutamyl 5-phosphate + ADP [RHEA:14877]
Step 2 of 2: glutamate-5-semialdehyde dehydrogenase (EC 1.2.1.41). Genes: proA (CEP50_03795, A0A2T0H027)
  L-glutamate 5-semialdehyde + phosphate + NADP(+) = L-glutamyl 5-phosphate + NADPH + H(+) [RHEA:19541]

Sub-pathway: L-proline from L-glutamate 5-semialdehyde
Step 1 of 1: pyrroline-5-carboxylate reductase (EC 1.5.1.2). Genes: proC (CEP50_07685, A0A2T0GY31)
  L-proline + NAD(+) = (S)-1-pyrroline-5-carboxylate + NADH + 2 H(+) [RHEA:14105]
  L-proline + NADP(+) = (S)-1-pyrroline-5-carboxylate + NADPH + 2 H(+) [RHEA:14109]

Not placed at a step:
Other members. Genes: rocD (CEP50_00705, A0A2T0H148)
